# Vitamin B6 metabolism - Maioricimonas rarisocia
KEGG pathway mri00750
Organism: Maioricimonas rarisocia (Prokaryotes > Bacteria > Planctomycetota > Maioricimonas)
Projected from a reference pathway through KEGG orthologs, so not all of it need apply to this organism.
Class: Metabolism > Metabolism of cofactors and vitamins

## Reactions
- 2-Oxo-3-hydroxy-4-phosphobutanoate <=> O-Phospho-4-hydroxy-L-threonine. O-Phospho-4-hydroxy-L-threonine + 2-Oxoglutarate <=> 2-Oxo-3-hydroxy-4-phosphobutanoate + L-Glutamate (R05085, EC 2.6.1.52). Catalysed by phosphoserine aminotransferase: serC (Mal4_31040).
- 3-Amino-2-oxopropyl phosphate => Pyridoxine phosphate. 3-Amino-2-oxopropyl phosphate + 1-Deoxy-D-xylulose 5-phosphate <=> Pyridoxine phosphate + Orthophosphate + 2 H2O (R05838, EC 2.6.99.2). Catalysed by pyridoxine 5-phosphate synthase: pdxJ (Mal4_26000).
- O-Phospho-4-hydroxy-L-threonine => 4-Hydroxy-L-threonine. O-Phospho-4-hydroxy-L-threonine + H2O <=> 4-Hydroxy-L-threonine + Orthophosphate (R05086, EC 4.2.3.1). Catalysed by threonine synthase: thrC_1 (Mal4_05360), thrC_2 (Mal4_40790), thrC_3 (Mal4_58560).
